Organism: Oryza sativa Japonica Group
Source: MapMan bin assignment (MapMan store resource 541)

Genes assigned to this bin (1):
- LOC9269231 (ornithine carbamoyltransferase, chloroplastic)

MapMan bin: Amino acid metabolism > glutamate group amino acid biosynthesis > glutamate-derived amino acids > arginine > ornithine carbamoyltransferase
Identifier: 4.1.1.2.2
Parent bin: Amino acid metabolism > glutamate group amino acid biosynthesis > glutamate-derived amino acids > arginine
